Glutathione metabolism in Xenorhabdus nematophila ATCC 19061

Class: Sulfur metabolism. Proteins placed by automatic annotation (unreviewed entries).

Member: gamma-glutamyltransferase (EC 2.3.2.2); glutathione gamma-glutamate hydrolase (EC 3.4.19.13). Genes: ggt (XNC1_0753, D3VK72)
  an N-terminal (5-L-glutamyl)-[peptide] + an alpha-amino acid = 5-L-glutamyl amino acid + an N-terminal L-alpha-aminoacyl-[peptide] [RHEA:23904]
  glutathione + H2O = L-cysteinylglycine + L-glutamate [RHEA:28807]
  an S-substituted glutathione + H2O = an S-substituted L-cysteinylglycine + L-glutamate [RHEA:59468]
